Phenylalanine degradation III

Organism: Capsicum annuum
Source: Plant Reactome R-CAN-1119267; GO: L-phenylalanine catabolic process (GO:0006559)

Inferred computationally, by protein orthology, from the curated rice pathway; names of forms and residue numbers follow that pathway's proteins.

Parent pathway: Amino acid catabolism

Steps, following the curated links (steps without a link are placed after those that make their inputs):

Step 1: Conversion of L-Phe into phenylpyruvate utilizing 2-oxo-glutarate
L-Phe + 2OG => L-Glu + phenylpyruvate
Location: cytosol
Where:
  L-Phe = L-phenylalanine zwitterion
  2OG = 2-oxoglutarate(2-)
  L-Glu = L-glutamate(1-)
  phenylpyruvate = keto-phenylpyruvic acid

Step 2: Conversion of cytosolic phenylpyruvate into phenylacetaldehyde
phenylpyruvate => CO2 + Phenylacetaldehyde
Location: cytosol
Enzyme or catalyst: Homologues of PDC2, phenylpyruvate decarboxylase activity (EC 4.1.1.43)
Where:
  Homologues of PDC2 = any of T459_33210, LOC107845990
Follows, from another pathway: aromatic amino acid transferase (in Phenylalanine biosynthesis I)
Followed by: step 3

Step 3: Conversion of cytosolic phenylacetaldehyde into phenylethanol
Phenylacetaldehyde + NADH => NAD+ + 2-phenylethanol
Location: cytosol
Enzyme or catalyst: ADH, alcohol dehydrogenase (NAD+) activity (EC 1.1.1.1)
Where:
  ADH = any of Homologues of ADH, LOC107842457
  Homologues of ADH = any of T459_16811, T459_11870

Members (5): LOC107842457, LOC107845990, T459_11870, T459_16811, T459_33210